Organism: Tenacibaculum dicentrarchi AY7486TD, genome GCA_001483385.1 (Bacteroidota); 7 of 10 orthologous groups of one pathway present.

- ThrA, Homoserine dehydrogenase (COG0460; EC 1.1.1.3): AUW17_05550 (ALU74768.1, 1133 aa), AUW17_07280 (ALU75071.1, 813 aa)
- MetC, Cystathionine gamma-synthase (COG0626; EC 2.5.1.48): AUW17_09135 (ALU75421.1, 621 aa)
- MET2, Homoserine O-acetyltransferase (COG2021; EC 2.3.1.31): AUW17_05550 (ALU74768.1, 1133 aa)
- MET17, O-acetylhomoserine sulfhydrylase (COG2873; EC 2.5.1.49): AUW17_05545 (ALU74767.1, 424 aa)
- MetH1, Methionine synthase I (cobalamin-dependent), methyltransferase domain (COG0646; EC 2.1.1.13): AUW17_05615 (ALU74778.1, 330 aa)
- MetH2, Methionine synthase I, cobalamin-binding domain (COG1410; EC 2.1.1.13): AUW17_05620 (ALU74779.1, 896 aa)
- MetK, S-adenosylmethionine synthetase (COG0192; EC 2.5.1.6): AUW17_10535 (ALU75664.1, 418 aa)
Not found in this genome: MetA (COG1897), MetE (COG0620), MetK2 (COG1812)

Pathway or system: Methionine biosynthesis.
